# Amino acid metabolism > biosynthesis > aspartate family > aspartate-derived amino acids > methionine > salvage pathway > methylthioribose kinase (MTK)

Organism: Asparagus officinalis
Source: MapMan bin assignment (PLAZA 5.0)

Genes assigned to this bin (1):
- evm.TU.AsparagusV1_05.3212.V1.1

Identifier: 4.1.2.2.6.4.2
Parent bin: Amino acid metabolism > biosynthesis > aspartate family > aspartate-derived amino acids > methionine > salvage pathway
